Pyrimidine biosynthesis in Lentilactobacillus buchneri ATCC 4005

Genome GCF_018314255.1 (Bacilli); 8 of 10 orthologous groups present.

- PyrB, Asparta (COG0540; Hte carbamoyltransferase, catalytic subunit): KE627_RS04745 (WP_013727111.1, 315 aa)
- AllB, Dihydroorotase (COG0044; EC 3.5.2.3): KE627_RS04740 (WP_056939183.1, 424 aa)
- PyrD, Dihydroorotate dehydrogenase (COG0167; EC 1.3.5.2): KE627_RS07790 (WP_013727217.1, 314 aa)
- PyrE, Orotate phosphoribosyltransferase (COG0461; EC 2.4.2.10): KE627_RS07785 (WP_013727216.1, 215 aa)
- PyrF, Orotidine-5'-phosphate decarboxylase (COG0284; EC 4.1.1.23): KE627_RS07780 (WP_013727215.1, 239 aa)
- Adk, Adenylate kinase (COG0563; EC 2.7.4.3): KE627_RS02615 (WP_173667730.1, 216 aa)
- PyrH, Uridylate kinase (COG0528; EC 2.7.4.22): KE627_RS10960 (WP_013727787.1, 240 aa)
- PyrG, CTP synthase (UTP-ammonia lyase) (COG0504; EC 6.3.4.2): KE627_RS01975 (WP_013728366.1, 538 aa)
Not found in this genome: PyrC (COG0418), Ndk (COG0105)
